A pathway in Bos taurus.

Steps of the pathway (the order is not curated; it follows the arrows of the diagram):
1. PBNK Cell -> UNK cell (dashed line; "PBNK cells may acquire a uNK cell-like phenotype when exposed to a medium conditioned with transforming growth factor-beta"; PMID 10.4049/jimmunol.1202582, 10.1073/pnas.0611098104)
2. UNK cell => eNK cell
3. NK-Precursor cell -> UNK cell (dashed line; In vitro; NK- Precursor cells can differentiate to uNK cell; PMID doi: 10.4049/ jimmunol.1001637)
4. CD34(+) -> UNK cell (promoted by microenvironment; dashed line; PMID 10.1073/pnas.1016257108, 10.1093/ humrep/del456, doi: 10.1016/ j.rbmo.2012.05.001)
5. HLA-C {C2} [evt cell] binds KIR2DL1 {P} (High-affinity interaction between HLA-C2 and KIR2DL1; KIR-Fc binding to HLA-C beads (Luminex) Surface plasmon resonance (SPR) NK inhibition assay (CD107a, Chromium release); PMID 27956621)
6. KIR2DL1 {P} -> PTPN6 (Phosphorylated ITIM recruits SHP-1 via their SH2 domains, initiating inhibitory signaling; PMID 29449322)
7. KIR2DL1 {P} -> PTPN2 (Phosphorylated ITIM recruits SHP-1 via their SH2 domains, initiating inhibitory signaling; In vitro, molecular analysis; Inferred from pbNK cells; PMID 21070852)
8. HLA-C {C1} [evt cell] -> KIR2DL1 {P} (dashed line; None/ very low affinity binding of KIR2DL1 to HLA-C1; PMID PMC9334850)
9. HLA-C {C1} [evt cell] binds KIR2DL3 {P} (Binding HLA-C1 to KIR2DL3; KIR-Fc binding to HLA-C beads (Luminex) Surface plasmon resonance (SPR) NK inhibition assay (CD107a, Chromium release); PMID 27956621)
10. HLA-C {C1} [evt cell] binds KIR2DL2 {P} (Binding KIR2DL2 to HLA-C1; KIR-Fc binding to HLA-C beads (Luminex) Surface plasmon resonance (SPR) NK inhibition assay (CD107a, Chromium release); PMID 27956621)
11. KIR2DL3 {P} -> (PTPN6, PTPN2) (Phosphorylated ITIM recruits SHP-1 via their SH2 domains, initiating inhibitory signaling; PMID 26467237)
12. (PTPN6, PTPN2) catalyses LCP2 {P} (SHP-1/2 dephosphorylate SLP-76, blocking activation signals)
13. (PTPN6, PTPN2) catalyses VAV1 {P} (SHP-1/2 dephosphorylate Vav1 blocking activation signals)
14. (PTPN6, PTPN2) -| [PI3K-Akt Pathway]
15. LCP2 {P} modifies LCP2
16. VAV1 {P} modifies VAV1 (Reduced degranulation; PMID 35561968)
17. [PI3K-Akt Pathway] -> Promotes metabolism and cytokine production
18. Promotes metabolism and cytokine production stimulates (IFNG, [VEGF-A])
19. KIR2DL2 {P} -> (PTPN6, PTPN2) (Phosphorylated ITIM recruits SHP-1 via their SH2 domains, initiating inhibitory signaling; PMID 26467237)
20. HLA-C {C1} [evt cell] is linked to KIR2DS1 (No affinity binding of HLA-C1 to KIR2DS1; PMID PMC9334850.)
21. HLA-C {C2} binds KIR2DS1 (Affinity binding of HLA-C2 to KIR2DS1; Multiplex bead-based binding assay; Jurkat reporter activation; HLA tetramer staining; NK degranulation assay; Measured direct and functional binding of KIR2DS1 to HLA-C2 (C*06:02). Binding confirmed via Fc binding, CD69 activation, tetramer staining, and CD107a degranulation. Peptide-dependent.; PMID PMC9334850.)
22. (TYROBP {P}, KIR2DS1) modifies SYK (Phosphorylation of ITAM recruites and activates Syk; Functional assays; PMID 35561968)
23. SYK catalyses LCP2 {P} (In vitro NK cell functional assays; PMID 35561968)
24. SYK catalyses LAT {P} (In vitro NK cell functional assays; PMID 35561968)
25. LCP2 {P} -> PLCG1 (Western blot with phospho-specific antibodies, siRNA knockdown, calcium flux assays.; PMID 22786724)
26. LCP2 {P} catalyses VAV1 {P} (Vav1 activation by SLP-76; Western blot with phospho-specific antibodies, siRNA knockdown, calcium flux assays; PMID 22786724)
27. PLCG1 -> PRKCA (Functional readouts; PMID PMC5206558)
28. PLCG1 -> ITPR1 (Functional readouts; PMID DOI: 10.4049/jimmunol.166.9.5654)
29. PRKCA -> Ca²⁺ (PRKCQ) (PMID DOI: 10.4049/jimmunol.166.9.5654)
30. Ca²⁺ (PRKCQ) stimulates [NF-kb] (Functional readouts; NF-kB activation; PMID DOI: 10.4049/jimmunol.166.9.5654)
31. [NF-kb] stimulates (CSF2, TNF, IFNG) (Functional readouts; PMID DOI: 10.4049/jimmunol.166.9.5654)
32. ITPR1 -> endoplasmic reticulum (Functional readouts; PMID DOI: 10.4049/jimmunol.166.9.5654)
33. endoplasmic reticulum -> Ca²⁺ (Functional readouts; PMID DOI: 10.4049/jimmunol.166.9.5654)
34. VAV1 {P} -> RAC1
35. RAC1 -> Degranulation (Rac1 activation is required for the granule dynamics underlying NK cell degranulation; PMID 34392531)
36. LAT {P} -> GRB2 (PMID https://doi.org/10.1016/S0092-8674(00)80901-0)
37. LAT {P} -> [PI3K-Akt Pathway] (PMID DOI: 10.4049/jimmunol.166.9.5654)
38. GRB2 -> HRAS (PMID DOI: 10.4049/jimmunol.1001785)
39. FYN catalyses KIR2DL1 {P} (ITIM phosphorylation; PMID 29512837)
40. FYN catalyses TYROBP {P} (Phosphorylate tyrosine residues in ITAM; PMID doi: 10.1136/jitc-2020-001912, PMC5206558)
41. FYN catalyses KIR2DL3 {P} (PMID 29512837)
42. FYN catalyses KIR2DL2 {P} (PMID 29512837)
43. [MAPK Pathway] -> Cell proliferation (promoted by HRAS; inhibited by (PTPN6, PTPN2); Functional readout; PMID DOI: 10.4049/jimmunol.166.9.5654)
44. [VEGF-A] -> [VEGFA-VEGFR2 Pathway] (VEGF-A stimulates the VEGF-A/VEGFR-2 signaling pathway; PMID 26327470)
45. IFNG -> [Type II interferon signaling]
46. TNF -> [TNF-alpha signaling]

Also drawn, without a connecting line: CD34 [CD34(+)]

Gene products (22): CSF2, PRKCA, LCP2, IFNG, SYK, HRAS, PLCG1, VAV1, PTPN6, PTPN2, PRKCQ, TNF, KIR2DL1, GRB2, FYN, LAT, RAC1, ITPR1, TYROBP, KIR2DS1, CD34, KIR2DL3

This is the pathway: Killer cell immunoglobulin-like receptors and human leukocyte antigen C pathway
Organism: Bos taurus. WikiPathways WP5576.
This pathway was inferred from Homo sapiens pathway WP5576.gpml (WP5576_r140796) with a 81.0% conversion rate.
Classified as: signaling pathway; extravillous trophoblast; natural killer cell

The relationship between killer cell immunoglobulin-like receptors (KIRs) on natural killer (NK) cells and human leukocyte antigen C (HLA-C) molecules on trophoblast cells during pregnancy.

Linked pathways: VEGF-A; MAPK Pathway; VEGFA-VEGFR2 Pathway; NF-kb; PI3K-Akt Pathway; TNF-alpha signaling; Type II interferon signaling
Diagram labels: EVT cell; Cell Diffirentiation; dNK cell; Actin polymerization
Notes on components:
- CSF2: Supports trophoblast growth and vascular remodeling enhancing placentation
- CSF2: Transcriptome profiling via microarray
- IFNG: Robustly produced following activating KIR engagement.
- IFNG: IFN-γ inhibits trophoblast invasion by inducing apoptosis and suppressing protease activity
- IFNG: Transcriptome profiling via microarray
- [VEGF-A]: Supports trophoblast growth and vascular remodeling
- [VEGFA-VEGFR2 Pathway]: This pathway is critical for EVT function and spiral artery remodeling, and its disruption is linked to pregnancy complications such as preeclampsia and recurrent pregnancy loss
- TNF: Via its action on endometrial stromal cells, TNF-α can also indirectly promote trophoblast invasion by creating a supportive inflammatory environment
- TNF: Elevated TNF-α impairs trophoblast migration and invasion
- TNF: This duality highlights the importance of tightly regulated TNF-α signaling for successful implantation and placental development
- KIR2DL1 {P}: Cytoplasmic tail contains ITIM motif
- TYROBP {P}: Contains immunoreceptor tyrosine-based activation motif (ITAM)
- [TNF-alpha signaling]: This pathway details the signaling events initiated by TNF-α, including activation of NF-κB, apoptosis, and inflammatory gene expression. While it is not trophoblast-specific, the pathway covers the core mechanisms by which TNF-α regulates immune responses and cell behavior, which are directly relevant to its roles in immune regulation and inhibition of trophoblast invasion.
- [Type II interferon signaling]: The canonical IFN-γ signaling pathway, including JAK/STAT activation and downstream gene regulation. While it does not specifically mention trophoblasts, it shows how IFN-γ can induce gene expression changes leading to apoptosis and immune modulation.
- CD34: CD34(+) cell present in the endometrium or decidua
- IFNG: Robustly produced following activating KIR engagement; critical for immune modulation and trophoblast invasion
Literature for components:
- CSF2: PMID 24091323
- IFNG: PMID 33335575, 24091323
- [VEGFA-VEGFR2 Pathway]: PMID 26327470
- TNF: PMID 34790194, 34267676
- TYROBP {P}: PMID 34016721
References:
- Crespo ÂC et al. . PMID PMC9334850
- . PMID 10.1093/ humrep/del456
- Kim HS et al. (2012) Complementary phosphorylation sites in the adaptor protein SLP-76 promote synergistic activation of natural killer cells. Sci Signal. PMID 22786724
- Ashouri E et al. (2022) Immunogenomics of Killer Cell Immunoglobulin-Like Receptor (KIR) and HLA Class I: Coevolution and Consequences for Human Health. J Allergy Clin Immunol Pract. PMID 35561968
- Crespo ÂC et al. (2016) Expression of KIR2DS1 by decidual natural killer cells increases their ability to control placental HCMV infection. Proc Natl Acad Sci U S A. PMID 27956621
- . PMID doi: 10.4049/ jimmunol.1001637
- Liu HP et al. (2011) Association of supervillin with KIR2DL1 regulates the inhibitory signaling of natural killer cells. Cell Signal. PMID 21070852
- Li Y et al. (2015) Vascular Endothelial Growth Factor-A (VEGF-A) Mediates Activin A-Induced Human Trophoblast Endothelial-Like Tube Formation. Endocrinology. PMID 26327470
- . PMID doi: 10.1016/ j.rbmo.2012.05.001
- Xiong S et al. . PMID 24091323
- Dos Passos Junior RR et al. . PMID 34267676
- Sim MJ et al. (2016) KIR2DL3 and KIR2DL1 show similar impact on licensing of human NK cells. Eur J Immunol. PMID 26467237
- You Y et al. (2021) TNF-α Regulated Endometrial Stroma Secretome Promotes Trophoblast Invasion. Front Immunol. PMID 34790194
- Xiong S et al. (2013) Maternal uterine NK cell-activating receptor KIR2DS1 enhances placentation. J Clin Invest. PMID 24091323
- Liu H et al. (2021) Increased expression of IFN-γ in preeclampsia impairs human trophoblast invasion via a SOCS1/JAK/STAT1 feedback loop. Exp Ther Med. PMID 33335575
- Schmoldt A et al. (1975) Digitoxin metabolism by rat liver microsomes. Biochem Pharmacol. PMID 10.1073/pnas.1016257108
- Kumar S (2018) Natural killer cell cytotoxicity and its regulation by inhibitory receptors. Immunology. PMID 29512837
- Schmoldt A et al. (1975) [Structure-activity relationship of analeptics of the nicethamide type. 8. Synthesis of 2-methyl nicethamide analogs]. Arch Pharm (Weinheim). PMID 10.4049/jimmunol.1202582
- Fionda C et al. (2021) Cereblon regulates NK cell cytotoxicity and migration via Rac1 activation. Eur J Immunol. PMID 34392531
- Rettman P et al. . PMID doi: 10.1136/jitc-2020-001912
- Schmoldt A et al. . PMID 10.1073/pnas.0611098104
- . PMID DOI: 10.4049/jimmunol.166.9.5654
- Tourdot BE et al. (2013) Immunoreceptor tyrosine-based inhibitory motif (ITIM)-mediated inhibitory signaling is regulated by sequential phosphorylation mediated by distinct nonreceptor tyrosine kinases: a case study involving PECAM-1. Biochemistry. PMID 23418871
- Matalon O et al. (2018) Actin retrograde flow controls natural killer cell response by regulating the conformation state of SHP-1. EMBO J. PMID 29449322
- Crespo ÂC et al. . PMID PMC5206558
- Ashouri E et al. . PMID https://doi.org/10.1016/S0092-8674(00)80901-0
- Rettman P et al. (2021) Peptide: MHC-based DNA vaccination strategy to activate natural killer cells by targeting killer cell immunoglobulin-like receptors. J Immunother Cancer. PMID 34016721
- . PMID DOI: 10.3389/fimmu.2019.01397
- . PMID DOI: 10.4049/jimmunol.1001785
- Chapel A et al. . PMID PMC9334850.
- Crespo ÂC et al. . PMID DOI: 10.4049/jimmunol.166.9.5654